Amino acids and related molecules in Salisediminibacterium haloalkalitolerans 10nlg
Subsystem of EMBL GEMs Salisediminibacterium haloalkalitolerans 10nlg, a genome-scale metabolic model of Salisediminibacterium haloalkalitolerans 10nlg. It holds 18 reactions and 16 genes.
The model file names no subsystems; reactions are grouped by the subsystem or pathway that their identifiers have in BiGG, VMH, KEGG or MetaCyc, so a group may be only a fragment of its pathway.

reaction | equation | compartment | EC | gene rule | PMID
APATi: Tetrahydrodipicolinate acetyltransferase | Acetyl-CoA + H2O + 2,3,4,5-Tetrahydrodipicolinate -> CoA + N Acetyl L 2 amino 6 oxopimelate | cytosol | 2.3.1.-, 2.3.1.89 | WP_093075008.1 | -
APTA1i: Acetyl L L diaminopimelate aminotransferase | L-Glutamate + N Acetyl L 2 amino 6 oxopimelate -> 2-Oxoglutarate + N6 Acetyl LL 2 6 diaminopimelate | cytosol | - | WP_093075262.1 | -
ADPDA: N6 acetyl LL 2 6 diaminoheptanedioate amidohydrolase | H2O + N6 Acetyl LL 2 6 diaminopimelate <-> LL-2,6-Diaminoheptanedioate + Acetate | cytosol | - | WP_093075039.1 | -
ORNTA_1: Ornithine transaminase | 2-Oxoglutarate + L Ornithine -> L-Glutamate + L-Glutamate 5-semialdehyde | cytosol | 2.6.1.13 | WP_093072503.1 | -
HSTPTr: Histidinol phosphate transaminase | L-Glutamate + 3-(Imidazol-4-yl)-2-oxopropyl phosphate -> 2-Oxoglutarate + H+ + L-Histidinol phosphate | cytosol | 2.6.1.9 | WP_093071527.1 or WP_093074265.1 | -
ORNTAC_1: Ornithine transacetylase | N2-Acetyl-L-ornithine + L-Glutamate <-> N-Acetyl-L-glutamate + L Ornithine | cytosol | 2.3.1.35 | WP_093072288.1 | -
OCBT_1: Ornithine carbamoyltransferase | Carbamoyl phosphate + L Ornithine <-> L-Citrulline + H+ + Phosphate | cytosol | 2.1.3.3 | WP_093072205.1 | -
ARGN_1: Arginase | L-Arginine + H2O -> Urea + L Ornithine | cytosol | 3.5.3.1 | WP_093072531.1 | -
DHAD3: Dihydroxy acid dehydratase  2 3 dihydroxy 3 methylpentanoate | (R)-2,3-Dihydroxy-3-methylpentanoate -> H2O + R 2 Oxo 3 methylpentanoate | cytosol | - | - | -
ILEDHr: Isoleucine dehydrogenase | H2O + L-Isoleucine + NAD+ <-> H+ + NADH + Ammonium + R 2 Oxo 3 methylpentanoate | cytosol | 1.4.1.20, 1.4.1.9 | WP_093071644.1 | -
IG3PS_1: Imidazole glycerol 3 phosphate synthase | L-Glutamine + 5-[(5-phospho-1-deoxyribulos-1-ylamino)methylideneamino]-1-(5-phosphoribosyl)imidazole-4-carboxamide -> 5-Amino-1-(5-Phospho-D-ribosyl)imidazole-4-carboxamide + D-erythro-1-(Imidazol-4-yl)glycerol 3-phosphate + L-Glutamate + 2 H+ | cytosol | 2.4.2.-, 4.1.3.-, 4.3.2. | WP_093074261.1 | -
IGPDH_1: Imidazoleglycerol phosphate dehydratase | D-erythro-1-(Imidazol-4-yl)glycerol 3-phosphate + H+ -> H2O + 3-(Imidazol-4-yl)-2-oxopropyl phosphate | cytosol | 4.2.1.19 | WP_093074267.1 | -
MMSDHir: Methylmalonate semialdehyde dehydrogenase  acylating | CoA + NAD+ + S Methylmalonate semialdehyde -> CO2 + NADH + Propanoyl-CoA | cytosol | - | - | -
PRAMPC_1: Phosphoribosyl AMP cyclohydrolase | H+ + H2O + 1-(5-Phosphoribosyl)-AMP -> 1-(5-Phosphoribosyl)-5-[(5-phosphoribosylamino)methylideneamino]imidazole-4-carboxamide | cytosol | 3.5.4.19 | WP_093074259.1 | -
SHSL3: O succinylhomoserine lyase  methanethiol | O-Succinyl-L-homoserine + Methanethiol -> H+ + L-Methionine + Succinate | cytosol | 4.2.99.9 | WP_093072461.1 | -
METSR_S2: L methionine S oxide reductase  H2O2 | Hydrogen peroxide + L-Methionine -> H2O + L Methionine S oxide | cytosol | - | WP_093072196.1 | -
METSR_S1: L methionine S oxide reductase  trdrd | Reduced thioredoxin + L Methionine S oxide -> H2O + L-Methionine + Oxidized thioredoxin | cytosol | 1.8.4.13, 1.8.4.14 | WP_093072196.1 | -
TRPAS1: Tryptophanase  L cysteine | L-Cysteine + H2O -> H+ + Hydrogen sulfide + Ammonium + Pyruvate | cytosol | 4.4.1.1, 4.4.1.28, 4.4.1.8 | WP_093072704.1 | -